A KEGG organism pathway
Organism: Carassius gibelio (silver crucian carp) (Eukaryotes > Animals > Fishes > Cypriniformes)
Derived from the reference map by orthology, which does not show that the pathway is active here.

Genes
  127933619: eukaryotic translation initiation factor 2 subunit 1-like [K03237]
  127938044: eukaryotic translation initiation factor 2 subunit 1-like [K03237]
  127976622: eukaryotic translation initiation factor 2 subunit 1 [K03237]
  eif2s1b (127984073): eukaryotic translation initiation factor 2 subunit 1b [K03237]
  127960145: eukaryotic translation initiation factor 2 subunit 2-like isoform X1 [K03238]
  127963282: eukaryotic translation initiation factor 2 subunit 2-like [K03238]
  128015944: eukaryotic translation initiation factor 2 subunit 2-like [K03238]
  128018326: eukaryotic translation initiation factor 2 subunit 2-like [K03238]
  128030832: translation initiation factor eIF-2B subunit gamma-like [K03241]
  127938007: translation initiation factor eIF-2B subunit delta-like isoform X1 [K03680]
  127984566: translation initiation factor eIF-2B subunit delta-like [K03680]
  127984153: translation initiation factor eIF-2B subunit beta [K03754]
  127971102: stress-70 protein, mitochondrial-like [K04043]
  hspa9 (128026869): stress-70 protein, mitochondrial [K04043]
  127965442: 60 kDa heat shock protein, mitochondrial [K04077; EC 5.6.1.7]
  128019921: 60 kDa heat shock protein, mitochondrial-like [K04077; EC 5.6.1.7]
  127938112: heat shock protein HSP 90-alpha [K04079]
  127938113: heat shock protein HSP 90-alpha 1 [K04079]
  127938157: heat shock protein HSP 90-beta-like [K04079]
  127984001: heat shock protein HSP 90-alpha isoform X1 [K04079]
  hsp90ab1 (127984070): heat shock protein HSP 90-beta [K04079]
  127946235: cyclic AMP-dependent transcription factor ATF-4-like [K04374]
  atf4b (127953568): activating transcription factor 4b [K04374]
  127959420: cyclic AMP-dependent transcription factor ATF-4-like isoform X1 [K04374]
  128015302: cyclic AMP-dependent transcription factor ATF-4-like isoform X1 [K04374]
  127959764: DNA damage-inducible transcript 3 protein-like [K04452]
  128016068: DNA damage-inducible transcript 3 protein-like [K04452]
  hdr (127958284): hematopoietic death receptor isoform X1 [K04722]
  127933422: serine/threonine-protein phosphatase PP1-beta catalytic subunit-like [K06269; EC 3.1.3.16]
  127949238: serine/threonine-protein phosphatase alpha-2 isoform-like [K06269; EC 3.1.3.16]
  127953668: serine/threonine-protein phosphatase alpha-2 isoform [K06269; EC 3.1.3.16]
  ppp1cc (127958453): serine/threonine-protein phosphatase PP1-gamma catalytic subunit B [K06269; EC 3.1.3.16]
  127962352: serine/threonine-protein phosphatase PP1-beta catalytic subunit [K06269; EC 3.1.3.16]
  127966576: serine/threonine-protein phosphatase alpha-2 isoform-like [K06269; EC 3.1.3.16]
  127976372: serine/threonine-protein phosphatase PP1-beta catalytic subunit-like [K06269; EC 3.1.3.16]
  128014916: serine/threonine-protein phosphatase PP1-gamma catalytic subunit B-like [K06269; EC 3.1.3.16]
  128017591: serine/threonine-protein phosphatase PP1-beta catalytic subunit-like [K06269; EC 3.1.3.16]
  ppp1cab (128024914): protein phosphatase 1, catalytic subunit, alpha isozyme b [K06269; EC 3.1.3.16]
  mtor (128018181): serine/threonine-protein kinase mTOR [K07203; EC 2.7.11.1]
  128015100: regulatory associated protein of mTOR [K07204]
  127938025: glutathione-specific gamma-glutamylcyclotransferase 1 [K07232; EC 4.3.2.7]
  chac2 (127968847): putative glutathione-specific gamma-glutamylcyclotransferase 2 [K07232; EC 4.3.2.7]
  127983709: glutathione-specific gamma-glutamylcyclotransferase 1-like [K07232; EC 4.3.2.7]
  gabarapl2 (127947317): gamma-aminobutyric acid receptor-associated protein-like 2 [K08341]
  gabarapa (127957504): GABA(A) receptor-associated protein a [K08341]
  127961671: gamma-aminobutyric acid receptor-associated protein [K08341]
  127973193: gamma-aminobutyric acid receptor-associated protein-like [K08341]
  zgc:92606 (127974290): gamma-aminobutyric acid receptor-associated protein-like 1 [K08341]
  128011411: gamma-aminobutyric acid receptor-associated protein-like [K08341]
  128014419: gamma-aminobutyric acid receptor-associated protein-like 2 [K08341]
  128016471: gamma-aminobutyric acid receptor-associated protein [K08341]
  128030768: gamma-aminobutyric acid receptor-associated protein-like 1 [K08341]
  lonp1 (127942691): ATP-dependent Lon protease [K08675; EC 3.4.21.53]
  127970650: eukaryotic translation initiation factor 2-alpha kinase 3-like [K08860; EC 2.7.11.1]
  128026357: eukaryotic translation initiation factor 2-alpha kinase 3-like isoform X1 [K08860; EC 2.7.11.1]
  127938922: cyclic AMP-dependent transcription factor ATF-3-like [K09032]
  127984474: cyclic AMP-dependent transcription factor ATF-3-like [K09032]
  127973074: uncharacterized protein LOC127973074 [K09044]
  128029426: uncharacterized protein LOC128029426 [K09044]
  hspa5 (127957214): endoplasmic reticulum chaperone BiP [K09490; EC 5.6.1.10]
  128014920: endoplasmic reticulum chaperone BiP-like [K09490; EC 5.6.1.10]
  128014921: endoplasmic reticulum chaperone BiP-like [K09490; EC 5.6.1.10]
  pmaip1 (127966656): phorbol-12-myristate-13-acetate-induced protein 1 [K10131]
  telo2 (128013166): telomere length regulation protein TEL2 homolog [K11137]
  eif2ak1 (127969377): LOW QUALITY PROTEIN: eukaryotic translation initiation factor 2-alpha kinase 1 [K16194; EC 2.7.11.1]
  128025110: eukaryotic translation initiation factor 2-alpha kinase 1-like isoform X1 [K16194; EC 2.7.11.1]
  127970062: interferon-induced, double-stranded RNA-activated protein kinase-like isoform X1 [K16195; EC 2.7.11.1]
  128025851: interferon-induced, double-stranded RNA-activated protein kinase-like [K16195; EC 2.7.11.1]
  eif2ak4 (127976772): eukaryotic translation initiation factor 2-alpha kinase 4 [K16196; EC 2.7.11.1]
  127933867: protein phosphatase 1 regulatory subunit 15B-like [K17558]
  127968447: protein phosphatase 1 regulatory subunit 15B-like [K17558]
  127977207: protein phosphatase 1 regulatory subunit 15B-like [K17558]
  128022355: protein phosphatase 1 regulatory subunit 15B-like [K17558]
  127978963: growth factor receptor-bound protein 10-like isoform X1 [K20064]
  si:dkeyp-97e7.9 (127968501): DEP domain-containing mTOR-interacting protein [K20402]
  deptor (127975077): DEP domain-containing mTOR-interacting protein [K20402]
  128030905: DEP domain-containing mTOR-interacting protein [K20402]
  128011923: TELO2-interacting protein 1 homolog [K20403]
  127949088: fibroblast growth factor 21-like [K22429]
  127953680: fibroblast growth factor 21-like [K22429]
  chchd2 (127972583): coiled-coil-helix-coiled-coil-helix domain-containing protein 2 [K22758]
  oma1 (127938638): metalloendopeptidase OMA1, mitochondrial [K23010; EC 3.4.24.-]
  127983538: metalloendopeptidase OMA1, mitochondrial-like [K23010; EC 3.4.24.-]

Name of this pathway: Integrated stress response (ISR) signaling pathway - Carassius gibelio (silver crucian carp)
KEGG pathway cgib04156
Class: Cellular Processes > Cell growth and death
